Atrazine degradation - Mycobacteroides chelonae
KEGG pathway mche00791
Organism: Mycobacteroides chelonae (Prokaryotes > Bacteria > Actinomycetota > Mycobacteroides)
Projected from a reference pathway through KEGG orthologs, so not all of it need apply to this organism.
Only part of this genome's gene assignments is listed here.
Class: Metabolism > Xenobiotics biodegradation and metabolism

## Reactions
Urea => CO2. Urea + H2O <=> CO2 + 2 Ammonia (R00131, EC 3.5.1.5). Catalysed by urease subunit alpha: ureC (BB28_12135); urease subunit beta: ureB (BB28_12130); urease subunit gamma: BB28_12125.
Urea => Urea-1-carboxylate. ATP + Urea + HCO3- <=> ADP + Orthophosphate + Urea-1-carboxylate (R00774, EC 6.3.4.6). Catalysed by urea/guanidine carboxylase: BB28_21080.
Urea-1-carboxylate => CO2. Urea-1-carboxylate + H2O <=> 2 CO2 + 2 Ammonia (R00005, EC 3.5.1.54). Catalysed by allophanate hydrolase: BB28_08515.
Urea => HCO3-. Urea + 2 H2O <=> HCO3- + 2 Ammonia (R13420, EC 3.5.1.5). Catalysed by urease subunit alpha: ureC; urease subunit beta: ureB; urease subunit gamma: BB28_12125.
Biuret => Urea-1-carboxylate. Biuret + H2O <=> Urea-1-carboxylate + Ammonia (R05563, EC 3.5.1.84). Catalysed by biuret amidohydrolase: BB28_17445.
ATP + Guanidine + HCO3- <=> ADP + Orthophosphate + Carboxyguanidine (R13626, EC 6.3.4.26). Catalysed by urea/guanidine carboxylase: BB28_21080.
Carboxyguanidine + H2O <=> Urea-1-carboxylate + Ammonia (R13628, EC 3.5.1.140). Catalysed by carboxyguanidine deiminase: BB28_21070; carboxyguanidine deiminase: BB28_21075.
